A KEGG organism pathway
Organism: Fusobacterium necrophorum subsp. funduliforme (Prokaryotes > Bacteria > Fusobacteriota > Fusobacterium)
The steps and any description are KEGG's general ones. This genome's genes are matched to them by orthology.

## Reaction sequence 1
Step 1: Pantothenate => D-4'-Phosphopantothenate. ATP + Pantothenate <=> ADP + D-4'-Phosphopantothenate (R03018, EC 2.7.1.33). Catalysed by type III pantothenate kinase: BSQ88_07255.
Step 2: D-4'-Phosphopantothenate => (R)-4'-Phosphopantothenoyl-L-cysteine. CTP + D-4'-Phosphopantothenate + L-Cysteine <=> CMP + Diphosphate + (R)-4'-Phosphopantothenoyl-L-cysteine (R04231, EC 6.3.2.5). Catalysed by phosphopantothenoylcysteine decarboxylase / phosphopantothenate---cysteine ligase: coaBC (BSQ88_05560).
Step 3: (R)-4'-Phosphopantothenoyl-L-cysteine => Pantetheine 4'-phosphate. (R)-4'-Phosphopantothenoyl-L-cysteine <=> Pantetheine 4'-phosphate + CO2 (R03269, EC 4.1.1.36). Catalysed by phosphopantothenoylcysteine decarboxylase / phosphopantothenate---cysteine ligase: coaBC.
Step 4: Pantetheine 4'-phosphate <=> Dephospho-CoA. ATP + Pantetheine 4'-phosphate <=> Diphosphate + Dephospho-CoA (R03035, EC 2.7.7.3). Catalysed by pantetheine-phosphate adenylyltransferase: BSQ88_01560.
Step 5: Dephospho-CoA => CoA. ATP + Dephospho-CoA <=> ADP + CoA (R00130, EC 2.7.1.24). Catalysed by dephospho-CoA kinase: BSQ88_03425.

## Further reactions
- 3-Methyl-2-oxobutanoic acid => 2-Dehydropantoate. 5,10-Methylenetetrahydrofolate + 3-Methyl-2-oxobutanoic acid + H2O <=> Tetrahydrofolate + 2-Dehydropantoate (R01226, EC 2.1.2.11). Catalysed by 3-methyl-2-oxobutanoate hydroxymethyltransferase: panB (BSQ88_09225).
- (R)-Pantoate + beta-Alanine => Pantothenate. ATP + (R)-Pantoate + beta-Alanine <=> AMP + Diphosphate + Pantothenate (R02473, EC 6.3.2.1). Catalysed by pantoate--beta-alanine ligase: BSQ88_09240.
- CoA + Apo-[acyl-carrier protein] => Acyl-carrier protein + Adenosine 3',5'-bisphosphate. CoA + Apo-[acyl-carrier protein] <=> Adenosine 3',5'-bisphosphate + Acyl-carrier protein (R01625, EC 2.7.8.7). Catalysed by holo-[acyl-carrier protein] synthase: acpS (BSQ88_07320).
- Pantetheine => Pantetheine 4'-phosphate. ATP + Pantetheine <=> ADP + Pantetheine 4'-phosphate (R02971, EC 2.7.1.33). Catalysed by type III pantothenate kinase: BSQ88_07255.
- N-((R)-Pantothenoyl)-L-cysteine => (R)-4'-Phosphopantothenoyl-L-cysteine. ATP + N-((R)-Pantothenoyl)-L-cysteine <=> ADP + (R)-4'-Phosphopantothenoyl-L-cysteine (R04391, EC 2.7.1.33). Catalysed by type III pantothenate kinase: BSQ88_07255.

The pathway described above: Pantothenate and CoA biosynthesis - Fusobacterium necrophorum subsp. funduliforme
KEGG pathway fnf00770
Class: Metabolism > Metabolism of cofactors and vitamins

## Modules complete in this genome
- Coenzyme A biosynthesis, pantothenate => CoA (M00120)
